Organism: Hordeum vulgare
Source: MapMan bin assignment (PLAZA 5.0)

Genes assigned to this bin (1):
- Horvu_MOREX_2H01G486300

MapMan bin: Chromatin organisation > DNA methylation > RNA-directed DNA methylation (RdDM) pathway > ssRNA polymerase (RDR2)
Identifier: 12.5.1.9
Parent bin: Chromatin organisation > DNA methylation > RNA-directed DNA methylation (RdDM) pathway
